A KEGG organism pathway
Organism: Vibrio tapetis subsp. tapetis (Prokaryotes > Bacteria > other Gammaproteobacteria > Vibrio)
Genes are placed on KEGG's reference pathway by orthology. The organism may not use every step.

Reaction sequence 1:
Step 1: D-Glucose 1-phosphate => dTDP-glucose. dTTP + D-Glucose 1-phosphate <=> Diphosphate + dTDP-glucose (R02328, EC 2.7.7.24). Catalysed by glucose-1-phosphate thymidylyltransferase: rmlA (A3034), rmlA (A3060).
Step 2: dTDP-glucose => dTDP-4-oxo-6-deoxy-D-glucose. dTDP-glucose <=> dTDP-4-oxo-6-deoxy-D-glucose + H2O (R06513, EC 4.2.1.46). Catalysed by dTDP-glucose 4,6-dehydratase: rmlB (A3035), rmlB (A3059).
Step 3: dTDP-4-oxo-6-deoxy-D-glucose <=> dTDP-4-dehydro-beta-L-rhamnose (R06514, EC 5.1.3.13). Catalysed by dTDP-4-dehydrorhamnose 3,5-epimerase: A2992, rmlC (A3033), rmlC (A3062).
Step 4: dTDP-4-dehydro-beta-L-rhamnose => dTDP-L-rhamnose. dTDP-L-rhamnose + NADP+ <=> dTDP-4-dehydro-beta-L-rhamnose + NADPH + H+ (R02777, EC 1.1.1.133). Catalysed by dTDP-4-dehydrorhamnose reductase: rmlD (A3032), rmlD (A3061).

Further reactions:
* dTDP-6-deoxy-beta-L-talose <=> dTDP-L-rhamnose (R10279, EC 5.1.3.25). Catalysed by dTDP-L-rhamnose 4-epimerase: A3037.

This pathway is Polyketide sugar unit biosynthesis - Vibrio tapetis subsp. tapetis.
KEGG pathway vta00523
Class: Metabolism > Metabolism of terpenoids and polyketides

Modules complete in this genome:
* dTDP-L-Rha biosynthesis, Glc-1P => dTDP-L-Rha (M00793)
